DTDP-L-rhamnose biosynthesis in Sphingomonas desiccabilis

Class: Carbohydrate biosynthesis. Proteins placed by automatic annotation (unreviewed entries).

Member: dTDP-4-dehydrorhamnose reductase (EC 1.1.1.133). Genes: EO081_06135 (A0A4Q2IWS8)
  dTDP-beta-L-rhamnose + NADP(+) = dTDP-4-dehydro-beta-L-rhamnose + NADPH + H(+) [RHEA:21796]
